A KEGG organism pathway
Organism: Lactobacillus gasseri ATCC 33323 (Prokaryotes > Bacteria > Bacilli > Lactobacillus)
Derived from the reference map by orthology, which does not show that the pathway is active here.

Genes:
LGAS_t1572: tRNA-Met [K14230]
LGAS_t1573: tRNA-Met [K14230]
LGAS_t1574: tRNA-Met [K14230]
LGAS_t1598: tRNA-Met [K14230]
LGAS_t1607: tRNA-Met [K14230]
LGAS_t1608: tRNA-Met [K14230]
LGAS_t1609: tRNA-Met [K14230]
LGAS_0822: Molecular chaperone [K04043]
LGAS_0409: Chaperonin GroEL (HSP60 family) [K04077; EC 5.6.1.7]

The pathway described above: Integrated stress response (ISR) signaling pathway - Lactobacillus gasseri ATCC 33323
KEGG pathway lga04156
Class: Cellular Processes > Cell growth and death
